MapMan bin: External stimuli response > light
Species: Cyanidioschyzon merolae
Database: MapMan bin assignment (Mercator4 X4, Ensembl Plants 39)
Identifier: 26.1
Parent bin: External stimuli response
Child terms with annotated genes: External stimuli response > light > UV-A/blue light (3)

External stimuli response > light > UV-A/blue light (3):
CYME_CMH274C, CYME_CMM076C, CYME_CMQ453C
